Organism: Duganella rivi. Proteins placed by automatic annotation (unreviewed entries).

Other members. Genes: efp (GTP45_07160, A0A7X4KAZ0)

Pathway: polypeptide chain elongation (protein biosynthesis) in Duganella rivi.
